One subsystem of EMBL GEMs Rathayibacter toxicus WAC3373, a genome-scale metabolic model of Rathayibacter toxicus WAC3373: 8 reactions and 7 genes.
The model file names no subsystems; reactions are grouped by the subsystem or pathway that their identifiers have in BiGG, VMH, KEGG or MetaCyc, so a group may be only a fragment of its pathway.

1. Alanine racemase, EC 5.1.1.1
   L-Alanine ⇌ D-Alanine  (cytosol)
   Genes: alr

2. L-alanine transaminase, EC 2.6.1.2
   2-Oxoglutarate + L-Alanine ⇌ L-Glutamate + Pyruvate  (cytosol)
   Genes: dapC

3. Aspartate transaminase, EC 2.6.1.1
   2-Oxoglutarate + L-Aspartate ⇌ L-Glutamate + Oxaloacetate  (cytosol)
   Genes: AYW78_RS01815 or AYW78_RS05780

4. E L-alanine-alpha-keto acid aminotransferase, EC 2.6.1.12
   L-Alanine + Oxaloacetate ⇌ L-Aspartate + Pyruvate  (cytosol)
   Genes: AYW78_RS09545

5. Asparagine synthetase, EC 6.3.1.1
   L-Aspartate + ATP + Ammonium → AMP + L-Asparagine + H+ + Diphosphate  (cytosol)
   Genes: AYW78_RS10220

6. L-asparaginase, EC 3.5.1.38
   L-Asparagine + H2O → L-Aspartate + Ammonium  (cytosol)
   Genes: AYW78_RS10220

7. L-aspartase, EC 4.3.1.1
   L-Aspartate → Fumarate + Ammonium  (cytosol)
   Genes: WP_081656796.1

8. L-asparaginase, EC 3.5.1.38
   L-Asparagine + H2O → L-Aspartate + Ammonium  (periplasm)
   Genes: AYW78_RS10220

Subsystem: Alanine and Aspartate Metabolism